Organism: Musa acuminata
Source: MapMan bin assignment (PLAZA 5.0)

Genes assigned to this bin (1):
- Ma09_g08180

MapMan bin: RNA biosynthesis > RNA polymerase II-dependent transcription > RNA polymerase-II assembly and nuclear import > nuclear import factor (GPN2/QQT1)
Identifier: 15.3.1.4
Parent bin: RNA biosynthesis > RNA polymerase II-dependent transcription > RNA polymerase-II assembly and nuclear import
